Acetyl-CoA biosynthesis in Halomonas heilongjiangensis

Class: Metabolic intermediate biosynthesis. Proteins placed by automatic annotation (unreviewed entries).

Sub-pathway: acetyl-CoA from acetate
Step 1 of 2: acetate kinase (EC 2.7.2.1). Genes: ackA (C1H66_19880, A0A2N7TGN4)
  acetate + ATP = acetyl phosphate + ADP [RHEA:11352]

Not placed at a step:
Other members. Genes: C1H66_19885 (A0A2N7TGN3)
